Secondary metabolism > terpenoids > mevalonate pathway > phosphomevalonate kinase
Pisum sativum, MapMan bin assignment (PLAZA 5.0)

Identifier: 9.1.1.5
Parent bin: Secondary metabolism > terpenoids > mevalonate pathway

Genes assigned to this bin (3):
- Psat4g164680
- Psat5g079040
- Psat5g281560
